# Phytohormone action > jasmonic acid

Organism: Sorghum bicolor
Source: MapMan bin assignment (PLAZA 5.0)

Phytohormone action > jasmonic acid > biosynthesis (15):
- LOC110430730 (peroxisomal acyl-coenzyme A oxidase 1-like)
- LOC110434540 (lipoxygenase 2.3, chloroplastic-like)
- LOC8057422 (4-coumarate--CoA ligase-like 4)
- LOC8155394 (acyl-CoA thioesterase 2)
- LOC110432571 (uncharacterized LOC110432571)
- LOC8086184 (allene oxide synthase 1, chloroplastic)
- LOC8055177 (probable lipoxygenase 8, chloroplastic)
- LOC8056861 (allene oxide synthase 2)
- LOC8080649 (12-oxophytodienoate reductase 7)
- LOC8071364 (peroxisomal acyl-coenzyme A oxidase 1)
- LOC8082015 (probable lipoxygenase 6)
- LOC8065835 (putative lipoxygenase 5)
- LOC8073759 (allene oxide synthase 3)
- LOC8155556 (acyl-coenzyme A thioesterase 8)
- LOC8063218 (allene oxide cyclase, chloroplastic)

Phytohormone action > jasmonic acid > perception and signal transduction (5):
LOC8058923, LOC8061747, LOC8077075, LOC8079184, LOC8083719

Phytohormone action > jasmonic acid > conjugation and degradation (9):
LOC110435249, LOC8058537, LOC8058941, LOC8061737, LOC8065295, LOC8066963, LOC8079493, LOC8079494, LOC8084842

Identifier: 11.7
Parent bin: Phytohormone action
Child terms with annotated genes: Phytohormone action > jasmonic acid > biosynthesis (15); Phytohormone action > jasmonic acid > perception and signal transduction (5); Phytohormone action > jasmonic acid > conjugation and degradation (9)
